Carbon fixation in photosynthetic organisms in Anaeromassilibacillus sp. Marseille-P3876 (metagenomic species pangenome msp_0290)
Subsystem of Gut microbiome atlas model msp_0290, a genome-scale metabolic model of Anaeromassilibacillus sp. Marseille-P3876 (metagenomic species pangenome msp_0290). It holds 3 reactions.
The model file names no subsystems; reactions are grouped by the subsystem or pathway that their identifiers have in BiGG, VMH, KEGG or MetaCyc, so a group may be only a fragment of its pathway.

reaction | equation | compartment | EC | gene rule | PMID
rxn00548: D-Fructose-6-phosphate D-erythrose-4-phosphate-lyase | Phosphate + H+ + D-fructose-6-phosphate → H2O + Acetylphosphate + D-Erythrose4-phosphate | cytosol | 4.1.2.9, 4.1.2.22 | - | -
rxn00785: D-Fructose 6-phosphate:D-glyceraldehyde-3-phosphate glycolaldehyde | D-fructose-6-phosphate + Glyceraldehyde3-phosphate ⇌ D-Xylulose5-phosphate + D-Erythrose4-phosphate | cytosol | 2.2.1.1 | - | -
rxn01334: Sedoheptulose 1,7-bisphosphate D-glyceraldehyde-3-phosphate-lyase | Sedoheptulose 1,7-bisphosphate ⇌ Glycerone-phosphate + D-Erythrose4-phosphate | cytosol | 4.1.2.13 | - | -